Protein homeostasis
Vanilla planifolia, MapMan bin assignment (PLAZA 5.0)

Identifier: 19
Child terms with annotated genes: Protein homeostasis > protein quality control (102); Protein homeostasis > ubiquitin-proteasome system (590); Protein homeostasis > autophagy (47); Protein homeostasis > proteolysis (288); Protein homeostasis > protein repair (3)

Protein homeostasis > protein quality control (102):
- HPP92_020372
- HPP92_014705
- HPP92_003387
- HPP92_013099
- HPP92_002527
- HPP92_025091
- HPP92_015165
- HPP92_010427
- HPP92_024196
- HPP92_026674
- HPP92_007679
- HPP92_013909
- HPP92_012933
- HPP92_016117
- HPP92_016091
- HPP92_018869
- HPP92_018924
- HPP92_004679
- HPP92_020521
- HPP92_011730
- HPP92_025413
- HPP92_026711
- HPP92_023181
- HPP92_018639
- HPP92_024342
- HPP92_009477
- HPP92_002678
- HPP92_018932
- HPP92_016500
- HPP92_015869
- HPP92_005741
- HPP92_007014
- HPP92_016486
- HPP92_018238
- HPP92_018933
- HPP92_019287
- HPP92_027000
- HPP92_006695
- HPP92_009818
- HPP92_023751
- HPP92_008358
- HPP92_018438
- HPP92_002617
- HPP92_020880
- HPP92_025319
- HPP92_007376
- HPP92_022253
- HPP92_012800
- HPP92_012588
- HPP92_025101
- HPP92_027265
- HPP92_025314
- HPP92_005496
- HPP92_015044
- HPP92_028185
- HPP92_000271
- HPP92_014393
- HPP92_024150
- HPP92_017566
- HPP92_017471
- HPP92_016947
- HPP92_000867
- HPP92_007342
- HPP92_012676
- HPP92_008534
- HPP92_007021
- HPP92_010942
- HPP92_005991
- HPP92_018627
- HPP92_008785
- HPP92_021667
- HPP92_011574
- HPP92_015450
- HPP92_026763
- HPP92_012586
- HPP92_002472
- HPP92_002376
- HPP92_019998
- HPP92_020886
- HPP92_006643
- HPP92_013109
- HPP92_003834
- HPP92_014309
- HPP92_025708
- HPP92_006244
- HPP92_017056
- HPP92_022368
- HPP92_017718
- HPP92_007055
- HPP92_019545
- HPP92_009633
- HPP92_007038
- HPP92_013322
- HPP92_027603
- HPP92_004271
- HPP92_017980
- HPP92_015204
- HPP92_010392
- HPP92_021763
- HPP92_018013
- HPP92_025061
- HPP92_025306

Protein homeostasis > ubiquitin-proteasome system (590):
HPP92_000042, HPP92_000112, HPP92_000140, HPP92_000199, HPP92_000230, HPP92_000285, HPP92_000386, HPP92_000409, HPP92_000528, HPP92_000586, HPP92_000592, HPP92_000593, HPP92_000594, HPP92_000631, HPP92_000653, HPP92_000675, HPP92_000693, HPP92_000724, HPP92_000739, HPP92_000741, HPP92_000743, HPP92_000761, HPP92_000762, HPP92_000800, HPP92_000802,
HPP92_000896, HPP92_001018, HPP92_001028, HPP92_001097, HPP92_001102, HPP92_001123, HPP92_001143, HPP92_001193, HPP92_001303, HPP92_001332, HPP92_001335, HPP92_001356, HPP92_001393, HPP92_001482, HPP92_001540, HPP92_001626, HPP92_001681, HPP92_001728, HPP92_001750, HPP92_001776, HPP92_001848, HPP92_001879, HPP92_001911, HPP92_001928, HPP92_002028,
HPP92_002064, HPP92_002099, HPP92_002161, HPP92_002221, HPP92_002243, HPP92_002250, HPP92_002307, HPP92_002337, HPP92_002358, HPP92_002366, HPP92_002415, HPP92_002425, HPP92_002432, HPP92_002448, HPP92_002452, HPP92_002573, HPP92_002585, HPP92_002651, HPP92_002721, HPP92_002736, HPP92_002884, HPP92_002895, HPP92_003000, HPP92_003037, HPP92_003063,
HPP92_003126, HPP92_003184, HPP92_003215, HPP92_003226, HPP92_003248, HPP92_003250, HPP92_003304, HPP92_003327, HPP92_003336, HPP92_003345, HPP92_003489, HPP92_003606, HPP92_003608, HPP92_003625, HPP92_003726, HPP92_004200, HPP92_004293, HPP92_004337, HPP92_004391, HPP92_004401, HPP92_004512, HPP92_004523, HPP92_004532, HPP92_004535, HPP92_004555,
HPP92_004556, HPP92_004575, HPP92_004674, HPP92_004703, HPP92_004718, HPP92_004737, HPP92_004779, HPP92_004850, HPP92_004864, HPP92_004876, HPP92_004933, HPP92_005018, HPP92_005108, HPP92_005153, HPP92_005343, HPP92_005376, HPP92_005396, HPP92_005436, HPP92_005462, HPP92_005511, HPP92_005519, HPP92_005583, HPP92_005591, HPP92_005722, HPP92_005779,
HPP92_005812, HPP92_005843, HPP92_005893, HPP92_005936, HPP92_005992, HPP92_005995, HPP92_006070, HPP92_006074, HPP92_006114, HPP92_006177, HPP92_006200, HPP92_006224, HPP92_006330, HPP92_006339, HPP92_006426, HPP92_006640, HPP92_006659, HPP92_006696, HPP92_006717, HPP92_006721, HPP92_006722, HPP92_006790, HPP92_006793, HPP92_006892, HPP92_006909,
HPP92_007005, HPP92_007111, HPP92_007169, HPP92_007281, HPP92_007328, HPP92_007344, HPP92_007366, HPP92_007512, HPP92_007565, HPP92_007594, HPP92_007625, HPP92_007703, HPP92_007705, HPP92_007713, HPP92_007806, HPP92_007932, HPP92_007952, HPP92_007974, HPP92_007991, HPP92_008042, HPP92_008136, HPP92_008147, HPP92_008221, HPP92_008282, HPP92_008297,
HPP92_008299, HPP92_008418, HPP92_008429, HPP92_008505, HPP92_008590, HPP92_008602, HPP92_008745, HPP92_008935, HPP92_008952, HPP92_008959, HPP92_008969, HPP92_008978, HPP92_009247, HPP92_009252, HPP92_009257, HPP92_009258, HPP92_009306, HPP92_009311, HPP92_009327, HPP92_009332, HPP92_009406, HPP92_009432, HPP92_009527, HPP92_009554, HPP92_009664,
HPP92_009725, HPP92_009727, HPP92_009757, HPP92_009758, HPP92_009775, HPP92_009997, HPP92_010010, HPP92_010016, HPP92_010150, HPP92_010159, HPP92_010290, HPP92_010324, HPP92_010385, HPP92_010459, HPP92_010559, HPP92_010602, HPP92_010624, HPP92_010753, HPP92_010775, HPP92_010886, HPP92_010891, HPP92_010900, HPP92_010940, HPP92_010964, HPP92_010977,
HPP92_010984, HPP92_011044, HPP92_011046, HPP92_011048, HPP92_011088, HPP92_011105, HPP92_011132, HPP92_011137, HPP92_011215, HPP92_011248, HPP92_011503, HPP92_011514, HPP92_011518, HPP92_011554, HPP92_011567, HPP92_011585, HPP92_011648, HPP92_011663, HPP92_011677, HPP92_011714, HPP92_011736, HPP92_011764, HPP92_011768, HPP92_011807, HPP92_011808,
HPP92_012047, HPP92_012137, HPP92_012188, HPP92_012279, HPP92_012292, HPP92_012356, HPP92_012418, HPP92_012450, HPP92_012503, HPP92_012591, HPP92_012595, HPP92_012601, HPP92_012644, HPP92_012665, HPP92_012675, HPP92_012754, HPP92_012788, HPP92_012842, HPP92_012849, HPP92_012933, HPP92_013217, HPP92_013218, HPP92_013260, HPP92_013261, HPP92_013289,
HPP92_013292, HPP92_013294, HPP92_013350, HPP92_013420, HPP92_013422, HPP92_013439, HPP92_013604, HPP92_013626, HPP92_013627, HPP92_013688, HPP92_013703, HPP92_013719, HPP92_013905, HPP92_013906, HPP92_013911, HPP92_013921, HPP92_013923, HPP92_013939, HPP92_014080, HPP92_014149, HPP92_014161, HPP92_014167, HPP92_014251, HPP92_014311, HPP92_014356,
HPP92_014385, HPP92_014395, HPP92_014448, HPP92_014535, HPP92_014544, HPP92_014597, HPP92_014688, HPP92_014773, HPP92_014784, HPP92_014787, HPP92_014795, HPP92_014953, HPP92_014960, HPP92_014976, HPP92_014992, HPP92_015008, HPP92_015009, HPP92_015010, HPP92_015042, HPP92_015119, HPP92_015150, HPP92_015159, HPP92_015180, HPP92_015263, HPP92_015282,
HPP92_015381, HPP92_015386, HPP92_015393, HPP92_015399, HPP92_015574, HPP92_015582, HPP92_015709, HPP92_015715, HPP92_015797, HPP92_015801, HPP92_015806, HPP92_015855, HPP92_015890, HPP92_015894, HPP92_015981, HPP92_015992, HPP92_016132, HPP92_016133, HPP92_016147, HPP92_016157, HPP92_016161, HPP92_016163, HPP92_016217, HPP92_016252, HPP92_016292,
HPP92_016312, HPP92_016319, HPP92_016598, HPP92_016640, HPP92_016703, HPP92_016747, HPP92_016761, HPP92_016781, HPP92_016796, HPP92_016828, HPP92_016990, HPP92_017005, HPP92_017054, HPP92_017162, HPP92_017215, HPP92_017229, HPP92_017256, HPP92_017319, HPP92_017323, HPP92_017445, HPP92_017455, HPP92_017499, HPP92_017613, HPP92_017659, HPP92_017661,
HPP92_017678, HPP92_017747, HPP92_017753, HPP92_017768, HPP92_017914, HPP92_017921, HPP92_018034, HPP92_018083, HPP92_018111, HPP92_018119, HPP92_018122, HPP92_018139, HPP92_018149, HPP92_018151, HPP92_018226, HPP92_018241, HPP92_018255, HPP92_018297, HPP92_018344, HPP92_018479, HPP92_018483, HPP92_018543, HPP92_018656, HPP92_018668, HPP92_018686,
HPP92_018919, HPP92_018979, HPP92_019025, HPP92_019047, HPP92_019081, HPP92_019226, HPP92_019286, HPP92_019417, HPP92_019465, HPP92_019466, HPP92_019548, HPP92_019554, HPP92_019562, HPP92_019701, HPP92_019726, HPP92_019777, HPP92_019825, HPP92_019826, HPP92_019827, HPP92_019889, HPP92_020014, HPP92_020031, HPP92_020236, HPP92_020276, HPP92_020293,
HPP92_020305, HPP92_020309, HPP92_020334, HPP92_020382, HPP92_020395, HPP92_020407, HPP92_020420, HPP92_020438, HPP92_020446, HPP92_020539, HPP92_020616, HPP92_020648, HPP92_020724, HPP92_020731, HPP92_020750, HPP92_020869, HPP92_020964, HPP92_021010, HPP92_021040, HPP92_021059, HPP92_021113, HPP92_021252, HPP92_021316, HPP92_021405, HPP92_021417,
HPP92_021434, HPP92_021442, HPP92_021539, HPP92_021548, HPP92_021644, HPP92_021720, HPP92_021766, HPP92_021826, HPP92_021912, HPP92_021954, HPP92_021987, HPP92_022018, HPP92_022023, HPP92_022048, HPP92_022051, HPP92_022072, HPP92_022119, HPP92_022136, HPP92_022154, HPP92_022181, HPP92_022197, HPP92_022232, HPP92_022268, HPP92_022384, HPP92_022397,
HPP92_022586, HPP92_022625, HPP92_022691, HPP92_022746, HPP92_022790, HPP92_022802, HPP92_022871, HPP92_022986, HPP92_023162, HPP92_023163, HPP92_023221, HPP92_023259, HPP92_023293, HPP92_023307, HPP92_023401, HPP92_023486, HPP92_023626, HPP92_023753, HPP92_023754, HPP92_023770, HPP92_024016, HPP92_024041, HPP92_024098, HPP92_024212, HPP92_024240,
HPP92_024282, HPP92_024316, HPP92_024447, HPP92_024551, HPP92_024567, HPP92_024646, HPP92_024666, HPP92_024770, HPP92_024884, HPP92_024905, HPP92_025001, HPP92_025008, HPP92_025011, HPP92_025107, HPP92_025185, HPP92_025199, HPP92_025320, HPP92_025370, HPP92_025390, HPP92_025496, HPP92_025542, HPP92_025564, HPP92_025619, HPP92_025629, HPP92_025661,
HPP92_025669, HPP92_025674, HPP92_025804, HPP92_025852, HPP92_025893, HPP92_025942, HPP92_025975, HPP92_026214, HPP92_026216, HPP92_026284, HPP92_026408, HPP92_026409, HPP92_026421, HPP92_026439, HPP92_026573, HPP92_026636, HPP92_026647, HPP92_026653, HPP92_026786, HPP92_026788, HPP92_026887, HPP92_026948, HPP92_026952, HPP92_026997, HPP92_027001,
HPP92_027006, HPP92_027019, HPP92_027027, HPP92_027096, HPP92_027103, HPP92_027186, HPP92_027226, HPP92_027424, HPP92_027476, HPP92_027500, HPP92_027515, HPP92_027540, HPP92_027584, HPP92_027593, HPP92_027621, HPP92_027726, HPP92_027807, HPP92_027852, HPP92_027860, HPP92_027865, HPP92_027876, HPP92_027890, HPP92_027941, HPP92_028037, HPP92_028057,
HPP92_028099, HPP92_028120, HPP92_028256, HPP92_028310, HPP92_028335, HPP92_028347, HPP92_028473, HPP92_028474, HPP92_028479, HPP92_028486, HPP92_028504, HPP92_028525, HPP92_028555, HPP92_028659, HPP92_028711

Protein homeostasis > autophagy (47):
- HPP92_019761
- HPP92_012814
- HPP92_010260
- HPP92_002578
- HPP92_028321
- HPP92_001291
- HPP92_006279
- HPP92_021387
- HPP92_022610
- HPP92_015951
- HPP92_027101
- HPP92_001093
- HPP92_015866
- HPP92_027637
- HPP92_014720
- HPP92_016514
- HPP92_027191
- HPP92_008421
- HPP92_000719
- HPP92_024706
- HPP92_017061
- HPP92_025783
- HPP92_024303
- HPP92_011812
- HPP92_015885
- HPP92_021388
- HPP92_011453
- HPP92_028143
- HPP92_024294
- HPP92_002577
- HPP92_016310
- HPP92_017300
- HPP92_014464
- HPP92_010253
- HPP92_008425
- HPP92_027068
- HPP92_019155
- HPP92_021904
- HPP92_016291
- HPP92_019229
- HPP92_021440
- HPP92_020809
- HPP92_009232
- HPP92_011148
- HPP92_006927
- HPP92_028322
- HPP92_014480

Protein homeostasis > proteolysis (288):
HPP92_000126, HPP92_000356, HPP92_000389, HPP92_000495, HPP92_000638, HPP92_000665, HPP92_000681, HPP92_000745, HPP92_000771, HPP92_000807, HPP92_001027, HPP92_001046, HPP92_001101, HPP92_001178, HPP92_001281, HPP92_001293, HPP92_001539, HPP92_001745, HPP92_001799, HPP92_001843, HPP92_001844, HPP92_001845, HPP92_001851, HPP92_001985, HPP92_001989,
HPP92_002100, HPP92_002117, HPP92_002121, HPP92_002125, HPP92_002133, HPP92_002518, HPP92_002948, HPP92_002957, HPP92_003117, HPP92_003171, HPP92_003214, HPP92_003266, HPP92_003363, HPP92_003383, HPP92_003391, HPP92_003409, HPP92_003411, HPP92_003576, HPP92_003577, HPP92_003611, HPP92_003684, HPP92_003686, HPP92_003718, HPP92_003719, HPP92_003938,
HPP92_004063, HPP92_004549, HPP92_004566, HPP92_004781, HPP92_005029, HPP92_005656, HPP92_005657, HPP92_005658, HPP92_005776, HPP92_005815, HPP92_006095, HPP92_006169, HPP92_006190, HPP92_006191, HPP92_006260, HPP92_006287, HPP92_006331, HPP92_006753, HPP92_006786, HPP92_006788, HPP92_007002, HPP92_007117, HPP92_007309, HPP92_007348, HPP92_007485,
HPP92_007658, HPP92_007686, HPP92_007711, HPP92_007776, HPP92_007813, HPP92_007934, HPP92_007982, HPP92_008112, HPP92_008503, HPP92_008619, HPP92_008761, HPP92_008925, HPP92_008950, HPP92_008969, HPP92_009112, HPP92_009153, HPP92_009154, HPP92_009194, HPP92_009195, HPP92_009337, HPP92_009372, HPP92_009837, HPP92_009840, HPP92_009850, HPP92_009851,
HPP92_009852, HPP92_009938, HPP92_010122, HPP92_010201, HPP92_010347, HPP92_010349, HPP92_010357, HPP92_010436, HPP92_011358, HPP92_011359, HPP92_012094, HPP92_012199, HPP92_012278, HPP92_012458, HPP92_012502, HPP92_012548, HPP92_012628, HPP92_012747, HPP92_012759, HPP92_012953, HPP92_012964, HPP92_012980, HPP92_013058, HPP92_013081, HPP92_013092,
HPP92_013119, HPP92_013182, HPP92_013344, HPP92_013347, HPP92_013506, HPP92_013566, HPP92_013710, HPP92_014044, HPP92_014145, HPP92_014273, HPP92_014276, HPP92_014346, HPP92_014400, HPP92_014467, HPP92_014486, HPP92_014492, HPP92_014675, HPP92_014910, HPP92_014952, HPP92_014977, HPP92_015038, HPP92_015101, HPP92_015135, HPP92_015409, HPP92_015669,
HPP92_015751, HPP92_015827, HPP92_015828, HPP92_015834, HPP92_015907, HPP92_015932, HPP92_015999, HPP92_016057, HPP92_016220, HPP92_016288, HPP92_016307, HPP92_016466, HPP92_016568, HPP92_016901, HPP92_017172, HPP92_017243, HPP92_017244, HPP92_017257, HPP92_017293, HPP92_017316, HPP92_017341, HPP92_017353, HPP92_017472, HPP92_017510, HPP92_017665,
HPP92_017758, HPP92_017942, HPP92_017961, HPP92_017981, HPP92_018296, HPP92_018427, HPP92_018447, HPP92_018544, HPP92_018635, HPP92_018831, HPP92_018923, HPP92_018929, HPP92_018980, HPP92_019119, HPP92_019122, HPP92_019191, HPP92_019201, HPP92_019238, HPP92_019239, HPP92_019423, HPP92_019442, HPP92_019590, HPP92_019670, HPP92_019839, HPP92_020190,
HPP92_020194, HPP92_020479, HPP92_020508, HPP92_020522, HPP92_020665, HPP92_020685, HPP92_020691, HPP92_020788, HPP92_020998, HPP92_021256, HPP92_021285, HPP92_021326, HPP92_021501, HPP92_021518, HPP92_021689, HPP92_021714, HPP92_021986, HPP92_022235, HPP92_022304, HPP92_022369, HPP92_022823, HPP92_022964, HPP92_022965, HPP92_022966, HPP92_022971,
HPP92_023015, HPP92_023031, HPP92_023111, HPP92_023112, HPP92_023349, HPP92_023481, HPP92_023532, HPP92_023987, HPP92_023997, HPP92_024269, HPP92_024270, HPP92_024293, HPP92_024304, HPP92_024321, HPP92_024328, HPP92_024397, HPP92_024398, HPP92_024414, HPP92_024427, HPP92_024483, HPP92_024485, HPP92_024487, HPP92_024655, HPP92_024656, HPP92_024699,
HPP92_024826, HPP92_024835, HPP92_025147, HPP92_025315, HPP92_025316, HPP92_025427, HPP92_025450, HPP92_025451, HPP92_025467, HPP92_025486, HPP92_025546, HPP92_025580, HPP92_025595, HPP92_025632, HPP92_025834, HPP92_025835, HPP92_025840, HPP92_025967, HPP92_026221, HPP92_026710, HPP92_026796, HPP92_026841, HPP92_026923, HPP92_026969, HPP92_026987,
HPP92_027144, HPP92_027194, HPP92_027252, HPP92_027455, HPP92_027537, HPP92_027566, HPP92_027671, HPP92_027875, HPP92_027889, HPP92_027898, HPP92_028209, HPP92_028262, HPP92_028279

Protein homeostasis > protein repair (3):
- HPP92_020210
- HPP92_003739
- HPP92_020227
